RNA biosynthesis > DNA-dependent RNA polymerase complexes > RNA polymerase IV complex > subunit NRPD11
Beta vulgaris subsp. vulgaris, MapMan bin assignment (MapMan store resource 534)

Identifier: 15.1.4.8
Parent bin: RNA biosynthesis > DNA-dependent RNA polymerase complexes > RNA polymerase IV complex

Genes assigned to this bin (1):
- bv3_065690_wkmk
